Hydrolases: acting on acid anhydrides (EC 3.6) in the metabolic network seed_Seed93061_3 of Staphylococcus aureus (strain NCTC 8325 / PS 47)

- P1,P4-bis(5'-uridyl)-tetraphosphate uridylohydrolase (rxn00714): P(1),P(4)-bis(uridin-5'-yl) tetraphosphate + H2O => UTP + UMP + 6 H(+) [cytoplasm]. Genes: peg.1858. EC 3.6.1.17
- Teichoic acid (unsubstituted) export (rxn10194): all-trans-undecaprenyl phosphate + glycerol teichoic acid (n=45), linked, unsubstituted <=> Peptidoglycan polymer (n-1 subunits) + Prenol-45n teichoic acid [cytoplasm]. Genes: (peg.1897 and peg.1898) or (peg.616 and peg.617). EC 3.6.3.40
- Teichoic acid (glucose substituted) export (rxn10195): Prenol-45n teichoic acid-glucose substituted + Peptidoglycan polymer (n-1 subunits) <=> all-trans-undecaprenyl phosphate + glycerol teichoic acid (n=45), linked, glucose substituted [cytoplasm]. Genes: (peg.1897 and peg.1898) or (peg.616 and peg.617). EC 3.6.3.40
- Teichoic acid (D-alanine substituted) export (rxn10196): Prenol-45n teichoic acid-alanine substituted + Peptidoglycan polymer (n-1 subunits) <=> all-trans-undecaprenyl phosphate + glycerol teichoic acid (n=45), linked, D-ala substituted [cytoplasm]. Genes: (peg.1897 and peg.1898) or (peg.616 and peg.617). EC 3.6.3.40
- diphosphate phosphohydrolase (rxn00001): diphosphate + H2O => H(+) + 2 phosphate [cytoplasm]. Genes: peg.2022. EC 3.6.1.1
- Phosphoribosyl-ATP pyrophosphohydrolase (rxn02834): 1-(5-phospho-beta-D-ribosyl)-ATP + H2O => diphosphate + H(+) + 1-(5-phospho-beta-D-ribosyl)-5'-AMP [cytoplasm]. Genes: peg.2849. EC 3.6.1.31
- UDP-glucose glucophosphohydrolase (rxn00212): UDP-alpha-D-glucose + H2O => UMP + alpha-D-glucose 1-phosphate + 2 H(+) [cytoplasm]. Genes: peg.827. EC 3.6.1.45, 3.6.1.8, 3.6.1.9
- ATP phosphohydrolase (rxn00062): ATP + H2O => ADP + H(+) + phosphate [cytoplasm]. EC 3.6.4.13, 5.6.2.4, 3.6.4.12, 5.6.2.3
- undecaprenyl-diphosphate phosphohydrolase (rxn03901): di-trans,octa-cis-undecaprenyl diphosphate + H2O => all-trans-undecaprenyl phosphate + H(+) + phosphate [cytoplasm]. Genes: peg.466. EC 3.6.1.27
- ADP-ribose ribophosphohydrolase (rxn00775): ADP-beta-D-ribose + H2O => alpha-D-ribofuranose 5-phosphate + AMP + 2 H(+) [cytoplasm]. Genes: peg.1500. EC 3.6.1.13, 3.6.1.53
